Protein biosynthesis > organelle machinery > mitochondrial ribosome > large ribosomal subunit proteome > component mtRPL29
Chlamydomonas reinhardtii, MapMan bin assignment (PLAZA 5.0)

Identifier: 17.7.1.1.26
Parent bin: Protein biosynthesis > organelle machinery > mitochondrial ribosome > large ribosomal subunit proteome

Genes assigned to this bin (1):
- CHLRE_13g588310v5 (uncharacterized protein)
